Organism: Erwinia billingiae Eb661. Proteins placed by automatic annotation (unreviewed entries).

Sub-pathway: phenylpyruvate from prephenate
Step 1 of 1: prephenate dehydratase (EC 4.2.1.51); chorismate mutase (EC 5.4.99.5). Genes: pheA (EbC_34630, D8MVY7)
  prephenate + H(+) = 3-phenylpyruvate + CO2 + H2O [RHEA:21648]
  chorismate = prephenate [RHEA:13897]

Pathway: L-phenylalanine biosynthesis (amino-acid biosynthesis) in Erwinia billingiae Eb661.
